Protein glycosylation in Aspergillus calidoustus

Class: Protein modification. Proteins placed by automatic annotation (unreviewed entries).

Member: UDP-N-acetylglucosamine--dolichyl-phosphate N-acetylglucosaminephosphotransferase (EC 2.7.8.15). Genes: ASPCAL01017 (A0A0U5C204)
  a di-trans,poly-cis-dolichyl phosphate + UDP-N-acetyl-alpha-D-glucosamine = an N-acetyl-alpha-D-glucosaminyl-diphospho-di-trans,poly-cis-dolichol + UMP [RHEA:13289]
Member: dolichyldiphosphatase (EC 3.6.1.43). Genes: ASPCAL01283 (A0A0U5FUI8)
  a di-trans,poly-cis-dolichyl diphosphate + H2O = a di-trans,poly-cis-dolichyl phosphate + phosphate + H(+) [RHEA:14385]
Member: dolichyl-phosphate-mannose--protein mannosyltransferase (EC 2.4.1.109). Genes: ASPCAL10953 (A0A0U5G988)
  a di-trans,poly-cis-dolichyl beta-D-mannosyl phosphate + L-seryl-[protein] = 3-O-(alpha-D-mannosyl)-L-seryl-[protein] + a di-trans,poly-cis-dolichyl phosphate + H(+) [RHEA:17377]
  a di-trans,poly-cis-dolichyl beta-D-mannosyl phosphate + L-threonyl-[protein] = 3-O-(alpha-D-mannosyl)-L-threonyl-[protein] + a di-trans,poly-cis-dolichyl phosphate + H(+) [RHEA:53396]
Member: dolichyl-phosphate beta-D-mannosyltransferase (EC 2.4.1.83). Genes: ASPCAL11117 (A0A0U5G8U4)
  a di-trans,poly-cis-dolichyl phosphate + GDP-alpha-D-mannose = a di-trans,poly-cis-dolichyl beta-D-mannosyl phosphate + GDP [RHEA:21184]
Member: dolichyl-diphosphooligosaccharide--protein glycotransferase (EC 2.4.99.18). Genes: ASPCAL11442 (A0A0U5G9N4)
  a di-trans,poly-cis-dolichyl diphosphooligosaccharide + L-asparaginyl-[protein] = N(4)-(oligosaccharide-(1->4)-N-acetyl-beta-D-glucosaminyl-(1->4)-N-acetyl-beta-D-glucosaminyl)-L-asparaginyl-[protein] + a di-trans,poly-cis-dolichyl diphosphate + H(+) [RHEA:22980]
Member: GDP-Man:Man1GlcNAc2-PP-dolichol alpha-1,3-mannosyltransferase (EC 2.4.1.132); GDP-Man:Man2GlcNAc2-PP-dolichol alpha-1,6-mannosyltransferase (EC 2.4.1.257). Genes: ASPCAL04575 (A0A0U5C5K5)
  a beta-D-Man-(1->4)-beta-D-GlcNAc-(1->4)-alpha-D-GlcNAc-diphospho-di-trans,poly-cis-dolichol + GDP-alpha-D-mannose = an alpha-D-Man-(1->3)-beta-D-Man-(1->4)-beta-D-GlcNAc-(1->4)-alpha-D-GlcNAc-diphospho-di-trans,poly-cis-dolichol + GDP + H(+) [RHEA:29515]
  an alpha-D-Man-(1->3)-beta-D-Man-(1->4)-beta-D-GlcNAc-(1->4)-alpha-D-GlcNAc-diphospho-di-trans,poly-cis-dolichol + GDP-alpha-D-mannose = an alpha-D-Man-(1->3)-[alpha-D-Man-(1->6)]-beta-D-Man-(1->4)-beta-D-GlcNAc-(1->4)-alpha-D-GlcNAc-diphospho-di-trans,poly-cis-dolichol + GDP + H(+) [RHEA:29519]
Member: GDP-Man:Man3GlcNAc2-PP-dolichol alpha-1,2-mannosyltransferase (EC 2.4.1.131). Genes: ASPCAL08248 (A0A0U5GSU0)
  an alpha-D-Man-(1->3)-[alpha-D-Man-(1->6)]-beta-D-Man-(1->4)-beta-D-GlcNAc-(1->4)-alpha-D-GlcNAc-diphospho-di-trans,poly-cis-dolichol + 2 GDP-alpha-D-mannose = an alpha-D-Man-(1->2)-alpha-D-Man-(1->2)-alpha-D-Man-(1->3)-[alpha-D-Man-(1->6)]-beta-D-Man-(1->4)-beta-D-GlcNAc-(1->4)-alpha-D-GlcNAc-diphospho-di-trans,poly-cis-dolichol + 2 GDP + 2 H(+) [RHEA:29523]
Member: dolichyl-P-Man:Man5GlcNAc2-PP-dolichol alpha-1,3-mannosyltransferase (EC 2.4.1.258). Genes: ASPCAL04430 (A0A0U5C5A2)
  an alpha-D-Man-(1->2)-alpha-D-Man-(1->2)-alpha-D-Man-(1->3)-[alpha-D-Man-(1->6)]-beta-D-Man-(1->4)-beta-D-GlcNAc-(1->4)-alpha-D-GlcNAc-diphospho-di-trans,poly-cis-dolichol + a di-trans,poly-cis-dolichyl beta-D-mannosyl phosphate = an alpha-D-Man-(1->2)-alpha-D-Man-(1->2)-alpha-D-Man-(1->3)-[alpha-D-Man-(1->3)-alpha-D-Man-(1->6)]-beta-D-Man-(1->4)-beta-D-GlcNAc-(1->4)-alpha-D-GlcNAc-diphospho-di-trans,poly-cis-dolichol + a di-trans,poly-cis-dolichyl phosphate + H(+) [RHEA:29527]
Member: dolichyl-P-Man:Man7GlcNAc2-PP-dolichol alpha-1,6-mannosyltransferase (EC 2.4.1.260). Genes: ASPCAL02219 (A0A0U5GMZ3)
  an alpha-D-Man-(1->2)-alpha-D-Man-(1->2)-alpha-D-Man-(1->3)-[alpha-D-Man-(1->2)-alpha-D-Man-(1->3)-alpha-D-Man-(1->6)]-beta-D-Man-(1->4)-beta-D-GlcNAc-(1->4)-alpha-D-GlcNAc-diphospho-di-trans,poly-cis-dolichol + a di-trans,poly-cis-dolichyl beta-D-mannosyl phosphate = an alpha-D-Man-(1->2)-alpha-D-Man-(1->2)-alpha-D-Man-(1->3)-[alpha-D-Man-(1->2)-alpha-D-Man-(1->3)-[alpha-D-Man-(1->6)]-alpha-D-Man-(1->6)]-beta-D-Man-(1->4)-beta-D-GlcNAc-(1->4)-alpha-D-GlcNAc-diphospho-di-trans,poly-cis-dolichol + a di-trans,poly-cis-dolichyl phosphate + H(+) [RHEA:29535]
Member: dolichyl-P-Glc:Glc2Man9GlcNAc2-PP-dolichol alpha-1,2-glucosyltransferase (EC 2.4.1.256). Genes: ASPCAL00998 (A0A0U5FS30)
  an alpha-D-Glc-(1->3)-alpha-D-Glc-(1->3)-alpha-D-Man-(1->2)-alpha-D-Man-(1->2)-alpha-D-Man-(1->3)-[alpha-D-Man-(1->2)-alpha-D-Man-(1->3)-[alpha-D-Man-(1->2)-alpha-D-Man-(1->6)]-alpha-D-Man-(1->6)]-beta-D-Man-(1->4)-beta-D-GlcNAc-(1->4)-alpha-D-GlcNAc-diphospho-di-trans,poly-cis-dolichol + a di-trans,poly-cis-dolichyl beta-D-glucosyl phosphate = a alpha-D-Glc-(1->2)-alpha-D-Glc-(1->3)-alpha-D-Glc-(1->3)-alpha-D-Man-(1->2)-alpha-D-Man-(1->2)-alpha-D-Man-(1->3)-[alpha-D-Man-(1->2)-alpha-D-Man-(1->3)-[alpha-D-Man-(1->2)-alpha-D-Man-(1->6)]-alpha-D-Man-(1->6)]-beta-D-Man-(1->4)-beta-D-GlcNAc-(1->4)-alpha-D-GlcNAc-diphospho-di-trans,poly-cis-dolichol + a di-trans,poly-cis-dolichyl phosphate + H(+) [RHEA:29543]
Member: dolichyl-P-Glc:Glc1Man9GlcNAc2-PP-dolichol alpha-1,3-glucosyltransferase (EC 2.4.1.265). Genes: ASPCAL11956 (A0A0U5GAU9)
  an alpha-D-Glc-(1->3)-alpha-D-Man-(1->2)-alpha-D-Man-(1->2)-alpha-D-Man-(1->3)-[alpha-D-Man-(1->2)-alpha-D-Man-(1->3)-[alpha-D-Man-(1->2)-alpha-D-Man-(1->6)]-alpha-D-Man-(1->6)]-beta-D-Man-(1->4)-beta-D-GlcNAc-(1->4)-alpha-D-GlcNAc-diphospho-di-trans,poly-cis-dolichol + a di-trans,poly-cis-dolichyl beta-D-glucosyl phosphate = an alpha-D-Glc-(1->3)-alpha-D-Glc-(1->3)-alpha-D-Man-(1->2)-alpha-D-Man-(1->2)-alpha-D-Man-(1->3)-[alpha-D-Man-(1->2)-alpha-D-Man-(1->3)-[alpha-D-Man-(1->2)-alpha-D-Man-(1->6)]-alpha-D-Man-(1->6)]-beta-D-Man-(1->4)-beta-D-GlcNAc-(1->4)-alpha-D-GlcNAc-diphospho-di-trans,poly-cis-dolichol + a di-trans,poly-cis-dolichyl phosphate + H(+) [RHEA:31307]
Member: ditrans,polycis-polyprenyl diphosphate synthase [(2E,6E)-farnesyl diphosphate specific] (EC 2.5.1.87). Genes: ASPCAL14191 (A0A0U5CJA5)
  n isopentenyl diphosphate + (2E,6E)-farnesyl diphosphate = a di-trans,poly-cis-polyprenyl diphosphate + n diphosphate [RHEA:53008]
Member: dolichyl-phosphate-mannose--protein mannosyltransferase (EC 2.4.1.109). Genes: ASPCAL11449 (A0A0U5CEE4), ASPCAL08150 (A0A0U5HJ15)
  a di-trans,poly-cis-dolichyl beta-D-mannosyl phosphate + L-threonyl-[protein] = 3-O-(alpha-D-mannosyl)-L-threonyl-[protein] + a di-trans,poly-cis-dolichyl phosphate + H(+) [RHEA:53396]
  a di-trans,poly-cis-dolichyl beta-D-mannosyl phosphate + L-seryl-[protein] = 3-O-(alpha-D-mannosyl)-L-seryl-[protein] + a di-trans,poly-cis-dolichyl phosphate + H(+) [RHEA:17377]
Member: mannosyl-oligosaccharide 1,2-alpha-mannosidase (EC 3.2.1.113). Genes: ASPCAL09524 (A0A0U5CS12)
  N(4)-(alpha-D-Man-(1->2)-alpha-D-Man-(1->2)-alpha-D-Man-(1->3)-[alpha-D-Man-(1->2)-alpha-D-Man-(1->3)-[alpha-D-Man-(1->2)-alpha-D-Man-(1->6)]-alpha-D-Man-(1->6)]-beta-D-Man-(1->4)-beta-D-GlcNAc-(1->4)-beta-D-GlcNAc)-L-asparaginyl-[protein] (N-glucan mannose isomer 9A1,2,3B1,2,3) + 4 H2O = N(4)-(alpha-D-Man-(1->3)-[alpha-D-Man-(1->3)-[alpha-D-Man-(1->6)]-alpha-D-Man-(1->6)]-beta-D-Man-(1->4)-beta-D-GlcNAc-(1->4)-beta-D-GlcNAc)-L-asparaginyl-[protein] (N-glucan mannose isomer 5A1,2) + 4 beta-D-mannose [RHEA:56008]
  N(4)-(alpha-D-Man-(1->2)-alpha-D-Man-(1->2)-alpha-D-Man-(1->3)-[alpha-D-Man-(1->3)-[alpha-D-Man-(1->2)-alpha-D-Man-(1->6)]-alpha-D-Man-(1->6)]-beta-D-Man-(1->4)-beta-D-GlcNAc-(1->4)-beta-D-GlcNAc)-L-asparaginyl-[protein] (N-glucan mannose isomer 8A1,2,3B1,3) + 3 H2O = N(4)-(alpha-D-Man-(1->3)-[alpha-D-Man-(1->3)-[alpha-D-Man-(1->6)]-alpha-D-Man-(1->6)]-beta-D-Man-(1->4)-beta-D-GlcNAc-(1->4)-beta-D-GlcNAc)-L-asparaginyl-[protein] (N-glucan mannose isomer 5A1,2) + 3 beta-D-mannose [RHEA:56028]
Member: mannosyl-oligosaccharide 1,2-alpha-mannosidase (EC 3.2.1.113). Genes: ASPCAL08226 (A0A0U5GS58)
  N(4)-(alpha-D-Man-(1->2)-alpha-D-Man-(1->2)-alpha-D-Man-(1->3)-[alpha-D-Man-(1->3)-[alpha-D-Man-(1->2)-alpha-D-Man-(1->6)]-alpha-D-Man-(1->6)]-beta-D-Man-(1->4)-beta-D-GlcNAc-(1->4)-beta-D-GlcNAc)-L-asparaginyl-[protein] (N-glucan mannose isomer 8A1,2,3B1,3) + 3 H2O = N(4)-(alpha-D-Man-(1->3)-[alpha-D-Man-(1->3)-[alpha-D-Man-(1->6)]-alpha-D-Man-(1->6)]-beta-D-Man-(1->4)-beta-D-GlcNAc-(1->4)-beta-D-GlcNAc)-L-asparaginyl-[protein] (N-glucan mannose isomer 5A1,2) + 3 beta-D-mannose [RHEA:56028]
  N(4)-(alpha-D-Man-(1->2)-alpha-D-Man-(1->2)-alpha-D-Man-(1->3)-[alpha-D-Man-(1->2)-alpha-D-Man-(1->3)-[alpha-D-Man-(1->2)-alpha-D-Man-(1->6)]-alpha-D-Man-(1->6)]-beta-D-Man-(1->4)-beta-D-GlcNAc-(1->4)-beta-D-GlcNAc)-L-asparaginyl-[protein] (N-glucan mannose isomer 9A1,2,3B1,2,3) + 4 H2O = N(4)-(alpha-D-Man-(1->3)-[alpha-D-Man-(1->3)-[alpha-D-Man-(1->6)]-alpha-D-Man-(1->6)]-beta-D-Man-(1->4)-beta-D-GlcNAc-(1->4)-beta-D-GlcNAc)-L-asparaginyl-[protein] (N-glucan mannose isomer 5A1,2) + 4 beta-D-mannose [RHEA:56008]
Member: polyprenal reductase (EC 1.3.1.94). Genes: ASPCAL12257 (A0A0U5GDH7)
  a di-trans,poly-cis-dolichal + NADP(+) = a di-trans,poly-cis-polyprenal + NADPH + H(+) [RHEA:80727]
Other members. Genes: ASPCAL04127 (A0A0U5FUJ8), ASPCAL03593 (A0A0U5FUT0), ASPCAL04051 (A0A0U5FXL9), ASPCAL05541 (A0A0U5FY01), ASPCAL06521 (A0A0U5G0W9), ASPCAL07310 (A0A0U5G397), ASPCAL09914 (A0A0U5G4V5), ASPCAL11212 (A0A0U5G922), ASPCAL12689 (A0A0U5GB87), ASPCAL12214 (A0A0U5GBC3), ASPCAL12368 (A0A0U5GDU4), ASPCAL13887 (A0A0U5GFV1), ASPCAL02044 (A0A0U5GMI5)
